L-tryptophan biosynthesis in Thiomonas delicata

Class: Amino-acid biosynthesis. Proteins placed by automatic annotation (unreviewed entries).

Sub-pathway: L-tryptophan from chorismate
Step 1 of 5: anthranilate synthase (EC 4.1.3.27). Genes: trpE (THIARS_50125, A0A238D0T8)
  chorismate + L-glutamine = anthranilate + pyruvate + L-glutamate + H(+) [RHEA:21732]
Step 2 of 5: anthranilate phosphoribosyltransferase (EC 2.4.2.18). Genes: trpD (THIARS_60038, A0A238D256)
  N-(5-phospho-beta-D-ribosyl)anthranilate + diphosphate = 5-phospho-alpha-D-ribose 1-diphosphate + anthranilate [RHEA:11768]
Step 3 of 5: phosphoribosylanthranilate isomerase (EC 5.3.1.24). Genes: trpF (THIARS_60882, A0A238D4N6)
  N-(5-phospho-beta-D-ribosyl)anthranilate = 1-(2-carboxyphenylamino)-1-deoxy-D-ribulose 5-phosphate [RHEA:21540]
Step 4 of 5: indole-3-glycerol-phosphate synthase (EC 4.1.1.48). Genes: trpC (THIARS_60037, A0A238D2A9)
  1-(2-carboxyphenylamino)-1-deoxy-D-ribulose 5-phosphate + H(+) = (1S,2R)-1-C-(indol-3-yl)glycerol 3-phosphate + CO2 + H2O [RHEA:23476]
Step 5 of 5: tryptophan synthase (EC 4.2.1.20). Genes: trpA (THIARS_60884, A0A238D4L8), trpB (THIARS_60883, A0A238D4S2)
  (1S,2R)-1-C-(indol-3-yl)glycerol 3-phosphate + L-serine = D-glyceraldehyde 3-phosphate + L-tryptophan + H2O [RHEA:10532]
